Organism: Coniochaeta pulveracea. Proteins placed by automatic annotation (unreviewed entries).

Sub-pathway: (R)-mevalonate from acetyl-CoA
Step 3 of 3: hydroxymethylglutaryl-CoA reductase (NADPH) (EC 1.1.1.34). Genes: HMG1 (DL546_000191, A0A420Y9I8)
  (R)-mevalonate + 2 NADP(+) + CoA = (3S)-3-hydroxy-3-methylglutaryl-CoA + 2 NADPH + 2 H(+) [RHEA:15989]

Pathway: (R)-mevalonate biosynthesis (metabolic intermediate biosynthesis) in Coniochaeta pulveracea.
